# Protein biosynthesis > ribosome biogenesis > large ribosomal subunit (LSU) > LSU processome > pre-60S ribosomal subunit nuclear assembly > assembly factor (SMO4)

Organism: Chlamydomonas reinhardtii
Source: MapMan bin assignment (PLAZA 5.0)

Genes assigned to this bin (1):
- CHLRE_07g348250v5 (uncharacterized protein)

Identifier: 17.1.2.2.1.8
Parent bin: Protein biosynthesis > ribosome biogenesis > large ribosomal subunit (LSU) > LSU processome > pre-60S ribosomal subunit nuclear assembly
